One subsystem of 2740516.4 (emmamglass/ProbioticsAndWomensHealth), a genome-scale metabolic model of Pseudomonas ceruminis: 11 reactions and 22 genes.
The model file names no subsystems; reactions are grouped by the subsystem or pathway that their identifiers have in BiGG, VMH, KEGG or MetaCyc, so a group may be only a fragment of its pathway.
Gene identifiers with a prefix, such as kbs:EPA93_02230, appear to be sequence matches in KEGG and can belong to other species.

1. 2-Aminoadipic Aminotransferase, EC 2.6.1.39
   L-2-Aminoadipate + 2-Oxoglutarate ⇌ 2-Oxoadipate + L-Glutamate  (cytosol)
   Genes: kbs:EPA93_02230 or pasa:BAOM_4979 or ctm:Cabther_A1999 or sti:Sthe_2225 or kbs:EPA93_25850 or sclf:BB341_28200 or sus:Acid_0291

2. N-Succinyl-L-2,6-Diaminoheptanedioate:2-Oxoglutarate Amino-Transferase, EC 2.6.1.17
   2-Oxoglutarate + N-Succinyl-L-2,6-diaminopimelate ⇌ L-Glutamate + N-Succinyl-L-2-amino-6-oxopimelate  (cytosol)
   Genes: ppu:PP_1588 or psv:PVLB_23380

3. Succinyl-Coa:2,3,4,5-Tetrahydropyridine-2,6-Dicarboxylate N-Succinyltransferase, EC 2.3.1.117
   tetrahydrodipicolinate + H2O + Succinyl-CoA ⇌ N-Succinyl-L-2-amino-6-oxopimelate + CoA  (cytosol)
   Genes: ppw:PputW619_4089 or slau:SLA_1436

4. N-Succinyl-LL-2,6-diaminoheptanedioate amidohydrolase, EC 3.5.1.18
   N-Succinyl-L-2,6-diaminopimelate + H2O ⇌ Succinate + LL-2,6-Diaminopimelate  (cytosol)
   Genes: ppt:PPS_1175

5. Ll-Dap Aminotransferase, EC 2.6.1.83
   LL-2,6-Diaminopimelate + 2-Oxoglutarate → H2O + L-Glutamate + H+ + tetrahydrodipicolinate  (cytosol)
   Genes: ncn:BZZ01_00930

6. (S)-2,3,4,5-tetrahydropyridine-2,6-dicarboxylate:NAD(P)+ oxidoreductase, EC 1.3.1.26
   NAD + tetrahydrodipicolinate ⇌ Dihydrodipicolinate + NADH + H+  (cytosol)
   Genes: ppu:PP_4725

7. (S)-2,3,4,5-tetrahydropyridine-2,6-dicarboxylate:NAD(P)+ oxidoreductase, EC 1.3.1.26
   NADP + tetrahydrodipicolinate ⇌ NADPH + H+ + Dihydrodipicolinate  (cytosol)
   Genes: ppu:PP_4725

8. DAPE, EC 5.1.1.7
   LL-2,6-Diaminopimelate ⇌ meso-2,6-Diaminopimelate  (cytosol)
   Genes: ppt:PPS_5082

9. Udp-N-Acetylmuramoyl-L-Alanyl-D-Glutamate:(L)-Meso-2,6-Diaminoheptanedioate Gamma-Ligase (Adp-Forming), EC 6.3.2.13
   meso-2,6-Diaminopimelate + ATP + UDP-N-acetylmuramoyl-L-alanyl-D-glutamate → UDP-N-acetylmuramoyl-L-alanyl-D-gamma-glutamyl-meso-2-6-diaminopimelate + ADP + Phosphate + H+  (cytosol)
   Genes: ppb:PPUBIRD1_4231

10. UDP-N-acetylmuramoyl-L-alanyl-D-glutamyl-meso-2,6-diaminopimeloyl-D-alanyl-D-alanine synthetase, EC 6.3.2.10, 6.3.2.15
   Ala-Ala + UDP-N-acetylmuramoyl-L-alanyl-D-gamma-glutamyl-meso-2-6-diaminopimelate + ATP ⇌ ADP + Phosphate + H+ + UDP-N-acetylmuramoyl-L-alanyl-D-glutamyl-6-carboxy-L-lysyl-D-alanyl- D-alanine  (cytosol)
   Genes: kim:G3T16_04170 or ppw:PputW619_0940 or halk:CUU95_12670 or hmo:HM1_1592

11. DAP-decarboxylase, EC 4.1.1.20
   H+ + meso-2,6-Diaminopimelate → L-Lysine + CO2  (cytosol)
   Genes: cfn:CFAL_00280 or psv:PVLB_01105

Genes: kim:G3T16_04170, ppw:PputW619_0940, halk:CUU95_12670, hmo:HM1_1592, kbs:EPA93_02230, pasa:BAOM_4979, ctm:Cabther_A1999, sti:Sthe_2225, kbs:EPA93_25850, sclf:BB341_28200, sus:Acid_0291, ppw:PputW619_4089, slau:SLA_1436, ppb:PPUBIRD1_4231, ncn:BZZ01_00930, ppt:PPS_1175, cfn:CFAL_00280, psv:PVLB_01105, ppu:PP_4725, ppu:PP_1588, psv:PVLB_23380, ppt:PPS_5082

Subsystem: Lysine biosynthesis